Organism: Nelumbo nucifera
Source: SacredlotusCyc enzyme list, placed on PMN pathways by enzyme name (computationally predicted pathway/genome database)

Steps:
1. glycerone phosphate + NAD(P)H + H+ => sn-glycerol 3-phosphate + NAD(P)+ (EC 1.1.1.94)
   no enzyme is linked to this step in the database
2. an acyl-CoA + sn-glycerol 3-phosphate => a 2-lysophosphatidate + coenzyme A (EC 2.3.1.15)
   enzyme: acyl-CoA:sn-glycerol-3-phosphate 1-O-acyltransferase, encoded by LOC104598728, LOC104598729, LOC104598730, LOC104610264, LOC104599031, LOC104610790, LOC104611454, LOC104587673, LOC104601066, LOC104601228, LOC104604905, LOC104605026, LOC104590598, LOC104596970, LOC104597144, LOC104585685
3. an acyl-CoA + a 2-lysophosphatidate => a phosphatidate + coenzyme A (EC 2.3.1.51)
   enzyme: acyl-CoA:1-acyl-sn-glycerol-3-phosphate 2-O-acyltransferase, encoded by LOC104612818, LOC104590141, LOC104603427, LOC104597385, LOC104595775, LOC104607503, LOC104597462
4. CTP + a phosphatidate + H+ => a CDP-diacylglycerol + diphosphate (EC 2.7.7.41)
   enzyme: CTP:phosphatidate cytidyltransferase, encoded by LOC104598544, LOC104599751, LOC104606527
5. a CDP-diacylglycerol + sn-glycerol 3-phosphate => CMP + a phosphatidylglycerophosphate + H+ (EC 2.7.8.5)
   enzyme: phosphatidylglycerophosphate synthase, encoded by LOC104599329, LOC104594713
6. a phosphatidylglycerophosphate + H2O => a phosphatidylglycerol + phosphate (EC 3.1.3.27)
   enzyme: phosphatidylglycerophosphatase, encoded by LOC104608394
7. an acyl-[acyl-carrier protein] + sn-glycerol 3-phosphate => a 2-lysophosphatidate + a soluble [acyl-carrier protein] (EC 2.3.1.15)
   enzyme: acyl-acp:sn-glycerol-3-phosphate 1-O-acyltransferase, encoded by LOC104598728, LOC104598729, LOC104598730, LOC104610264, LOC104599031, LOC104610790, LOC104611454, LOC104587673, LOC104601066, LOC104601228, LOC104604905, LOC104605026, LOC104590598, LOC104596970, LOC104597144, LOC104585685
   follows step 1
8. a 2-lysophosphatidate + an acyl-[acyl-carrier protein] => a phosphatidate + a soluble [acyl-carrier protein] (EC 2.3.1.51)
   no enzyme is linked to this step in the database
9. H+ + L-serine => ethanolamine + CO2 (EC 4.1.1)
   no enzyme is linked to this step in the database
10. ethanolamine + ATP => H+ + O-phosphoethanolamine + ADP (EC 2.7.1.82)
   enzyme: ethanolamine kinase, encoded by LOC104592398, LOC104595367, LOC104605503, LOC104590301
11. H+ + O-phosphoethanolamine + CTP => CDP-ethanolamine + diphosphate (EC 2.7.7.14)
   enzyme: ethanolamine-phosphate cytidylyltransferase, encoded by LOC104612937, LOC104601607
12. a 1,2-diacyl-sn-glycerol + CDP-ethanolamine => a phosphatidylethanolamine + CMP + H+ (EC 2.7.8.1)
   enzyme: 1,2-diacyl-sn-glycerol ethanolaminephosphotransferase, encoded by LOC104600556, LOC104597807
13. a CDP-diacylglycerol + L-serine => CMP + a phosphatidylserine + H+ (EC 2.7.8.8)
   enzyme: phosphatidylserine synthase, encoded by LOC104613331
14. a phosphatidylserine + H+ => a phosphatidylethanolamine + CO2 (EC 4.1.1.65)
   enzyme: phosphatidylserine decarboxylase, encoded by LOC104599579, LOC104602382
15. choline + ATP => H+ + phosphocholine + ADP (EC 2.7.1.32)
   enzyme: choline kinase, encoded by LOC104590301
16. H+ + phosphocholine + CTP => CDP-choline + diphosphate (EC 2.7.7.15)
   enzyme: CTP:phosphocholine cytidylyltransferase, encoded by LOC104599707, LOC104611427, LOC104600402
17. a 1,2-diacyl-sn-glycerol + CDP-choline => a phosphatidylcholine + CMP + H+ (EC 2.7.8.2)
   enzyme: diacylglycerol cholinephosphotransferase, encoded by LOC104592473, LOC104600556, LOC104597807, LOC104586112
18. S-adenosyl-L-methionine + O-phosphoethanolamine => H+ + S-adenosyl-L-homocysteine + N-methylethanolamine phosphate (EC 2.1.1.103)
   enzyme: phosphoethanolamine N-methyltransferase, encoded by LOC104609969, LOC104593055, LOC104600892, LOC104601850, LOC104602864, LOC104596157, LOC104597102, LOC104608861
19. S-adenosyl-L-methionine + N-methylethanolamine phosphate => H+ + N-dimethylethanolamine phosphate + S-adenosyl-L-homocysteine (EC 2.1.1.103)
   no enzyme is linked to this step in the database
20. S-adenosyl-L-methionine + N-dimethylethanolamine phosphate => H+ + phosphocholine + S-adenosyl-L-homocysteine (EC 2.1.1.103)
   no enzyme is linked to this step in the database
21. H+ + N-methylethanolamine phosphate + CTP => CDP-N-methylethanolamine + diphosphate (EC 2.7.7.57)
   no enzyme is linked to this step in the database
   follows step 18
22. CDP-N-methylethanolamine + a 1,2-diacyl-sn-glycerol => a phosphatidyl-N-methylethanolamine + CMP + H+ (EC 2.7.8)
   no enzyme is linked to this step in the database
23. S-adenosyl-L-methionine + a phosphatidyl-N-methylethanolamine => a phosphatidyl-N-dimethylethanolamine + H+ + S-adenosyl-L-homocysteine (EC 2.1.1.71)
   enzyme: phosphatidyl-N-methylethanolamine N-methyltransferase, encoded by LOC104610753, LOC104597867
24. S-adenosyl-L-methionine + a phosphatidyl-N-dimethylethanolamine => a phosphatidylcholine + S-adenosyl-L-homocysteine + H+ (EC 2.1.1.71)
   no enzyme is linked to this step in the database
25. H+ + N-dimethylethanolamine phosphate + CTP => CDP-N-dimethylethanolamine + diphosphate (EC 2.7.7)
   no enzyme is linked to this step in the database
   follows step 19
26. CDP-N-dimethylethanolamine + a 1,2-diacyl-sn-glycerol => a phosphatidyl-N-dimethylethanolamine + CMP + H+ (EC 2.7.8)
   no enzyme is linked to this step in the database
27. a phosphatidylethanolamine + L-serine <=> a phosphatidylserine + ethanolamine (EC 2.7.8.29)
   no enzyme is linked to this step in the database
28. a CDP-diacylglycerol + myo-inositol => a 1-phosphatidyl-1D-myo-inositol + CMP + H+ (EC 2.7.8.11)
   enzyme: phosphatidylinositol synthase, encoded by LOC104610234

Genes (56): LOC104598728, LOC104598729, LOC104598730, LOC104610264, LOC104599031, LOC104610790, LOC104611454, LOC104587673, LOC104601066, LOC104601228, LOC104604905, LOC104605026, LOC104590598, LOC104596970, LOC104597144, LOC104585685, LOC104612818, LOC104590141, LOC104603427, LOC104597385, LOC104595775, LOC104607503, LOC104597462, LOC104598544, LOC104599751, LOC104606527, LOC104599329, LOC104594713, LOC104608394, LOC104592398, LOC104595367, LOC104605503, LOC104590301, LOC104612937, LOC104601607, LOC104600556, LOC104597807, LOC104613331, LOC104599579, LOC104602382, LOC104599707, LOC104611427, LOC104600402, LOC104592473, LOC104586112, LOC104609969, LOC104593055, LOC104600892, LOC104601850, LOC104602864, LOC104596157, LOC104597102, LOC104608861, LOC104610753, LOC104597867, LOC104610234

This is the pathway superpathway of phospholipid biosynthesis II (plants)

Identifier: PHOSLIPSYN2-PWY
Synonyms: phosphoglyceride biosynthesis
Pathway class: Phospholipid Biosynthesis
Evidence in the reference record: author statement

Summary (from the reference record of this pathway):
Phospholipids are the major structural components of biological membranes. Some phospholipids (i.e. phosphatidylinositol) also serve as important lipid-signaling molecules. In plants, phospholipids predominate extra-chloroplast membranes including the plasma membrane, mitochondria membrane, endoplasmic reticulum, and microsomal membrane, with phosphatidylcholine and phosphatidylethanolamine being the major constituents. On the other hand, glycolipids predominate chloroplast envolope and thylakoid membranes. Phosphatidylglycerol is the only phospholipid found in chloroplast thylakoids, and is critical for the structural and functional integrity of the thylakoid membranes. Phospholipids are mostly synthesized in the endoplasmic reticulum membrane. Once synthesized, they are transported to other phospholipid containing membranes. However, genetic and biochemical evidence has demonstrated that phosphatidylglycerol can be synthesized in the plastids[PMID 16774646]. In addition, mitochondria also contain enzymes for phospholipid synthesis, thus we cannot rule out the possibility that phospholipids can be synthesized there.
